Organism: Permianibacter aggregans. Proteins placed by automatic annotation (unreviewed entries).

Sub-pathway: heme O from protoheme
Step 1 of 1: heme o synthase (EC 2.5.1.141). Genes: cyoE (EV696_107137, A0A4R6UMS0)
  heme b + (2E,6E)-farnesyl diphosphate + H2O = Fe(II)-heme o + diphosphate [RHEA:28070]

Pathway: heme O biosynthesis (porphyrin-containing compound metabolism) in Permianibacter aggregans.
